Tricarboxylic acid cycle in Ligilactobacillus hayakitensis DSM 18933 = JCM 14209

Class: Carbohydrate metabolism. Proteins placed by automatic annotation (unreviewed entries).

Sub-pathway: (S)-malate from fumarate
Step 1 of 1: fumarate hydratase (EC 4.2.1.2). Genes: fumC (FC40_GL001348, A0A0R1WPD6)
  (S)-malate = fumarate + H2O [RHEA:12460]
